Organism: Oryza sativa ssp. japonica
Source: MapMan bin assignment (PLAZA 5.0)

Methyltransferase (2):
- LOC4336186 (protein-L-isoaspartate O-methyltransferase)
- LOC4346293 (protein-L-isoaspartate O-methyltransferase 1)

MapMan bin: Protein homeostasis > protein repair
Identifier: 19.5
Parent bin: Protein homeostasis
Child terms with annotated genes: Protein homeostasis > protein repair > protein-L-isoaspartate methyltransferase (2)
